# Cytoskeleton organisation > microfilament network > actin organisation > regulator protein (CAP1)

Organism: Triticum turgidum
Source: MapMan bin assignment (PLAZA 5.0)

Genes assigned to this bin (2):
- TRITD4Av1G189710
- TRITD4Bv1G016750

Identifier: 20.2.3.2
Parent bin: Cytoskeleton organisation > microfilament network > actin organisation
